Organism: Martinezella paranaensis. Proteins placed by automatic annotation (unreviewed entries).

Sub-pathway: CoA from (R)-pantothenate
Step 1 of 5: pantothenate kinase (EC 2.7.1.33). Genes: coaA (GGD50_005504, A0A7W9D3X5)
  (R)-pantothenate + ATP = (R)-4'-phosphopantothenate + ADP + H(+) [RHEA:16373]
Step 3 of 5: phosphopantothenoylcysteine decarboxylase (EC 4.1.1.36); phosphopantothenate--cysteine ligase (CTP) (EC 6.3.2.5). Genes: coaBC (GGD50_003854, A0A7W9D2K8)
  N-[(R)-4-phosphopantothenoyl]-L-cysteine + H(+) = (R)-4'-phosphopantetheine + CO2 [RHEA:16793]
  (R)-4'-phosphopantothenate + L-cysteine + CTP = N-[(R)-4-phosphopantothenoyl]-L-cysteine + CMP + diphosphate + H(+) [RHEA:19397]
Step 4 of 5: pantetheine-phosphate adenylyltransferase (EC 2.7.7.3). Genes: coaD (GGD50_001112, A0A7W8XNE9)
  (R)-4'-phosphopantetheine + ATP + H(+) = 3'-dephospho-CoA + diphosphate [RHEA:19801]
Step 5 of 5: dephospho-CoA kinase (EC 2.7.1.24). Genes: coaE (GGD50_005545, A0A7W8XWJ7)
  3'-dephospho-CoA + ATP = ADP + CoA + H(+) [RHEA:18245]

Pathway: coenzyme A biosynthesis (cofactor biosynthesis) in Martinezella paranaensis.
